Multi-process regulation > calcium-dependent signalling > CBL-CIPK calcium sensor and kinase complex
Physcomitrium patens, MapMan bin assignment (MapMan store resource 542)

Identifier: 27.8.6
Parent bin: Multi-process regulation > calcium-dependent signalling
Child terms with annotated genes: Multi-process regulation > calcium-dependent signalling > CBL-CIPK calcium sensor and kinase complex > calcium sensor (CBL) (6); Multi-process regulation > calcium-dependent signalling > CBL-CIPK calcium sensor and kinase complex > CBL-dependent protein kinase (CIPK) (8)

Multi-process regulation > calcium-dependent signalling > CBL-CIPK calcium sensor and kinase complex > calcium sensor (CBL) (6):
- pp3c4_14000v3.1
- pp3c13_3530v3.1
- pp3c1_36780v3.1
- pp3c17_18270v3.1
- pp3c16_24350v3.1
- pp3c5_9970v3.1

Multi-process regulation > calcium-dependent signalling > CBL-CIPK calcium sensor and kinase complex > CBL-dependent protein kinase (CIPK) (8):
- pp3c10_7160v3.1
- pp3c12_210v3.1
- pp3c14_7960v3.1
- pp3c15_1210v3.1
- pp3c16_15230v3.1
- pp3c27_2930v3.1
- pp3c2_13790v3.1
- pp3c5_7750v3.1
